Organism: Brachypodium distachyon

Inferred computationally, by protein orthology, from the curated rice pathway; names of forms and residue numbers follow that pathway's proteins.

Steps (the source gives no order; links and order are inferred where one step's product is used by another):

1. Sedoheptulose-bisphosphatase
H2O + D-sedoheptulose-1,7-bisphosphate → Pi + D-sedoheptulose-7-phosphate
Takes place in: plastid stroma
Catalysed by: LOC100828873, sedoheptulose-bisphosphatase activity (EC 3.1.3.37)
Where:
  D-sedoheptulose-1,7-bisphosphate = sedoheptulose 1,7-bisphosphate(4-)
  D-sedoheptulose-7-phosphate = sedoheptulose 7-phosphate(2-)
Next: step 2

2. Transketolase
D-glyceraldehyde-3-phosphate + D-sedoheptulose-7-phosphate → D-ribose-5-phosphate + D-xylulose-5-phosphate
Takes place in: plastid stroma
Catalysed by: transketolase, transketolase activity (EC 2.2.1.1)
Where:
  D-glyceraldehyde-3-phosphate = glyceraldehyde 3-phosphate
  D-ribose-5-phosphate = aldehydo-D-ribose 5-phosphate
  transketolase = any of LOC100837200, LOC100841910
Next: step 12, step 3

3. Ribose 5-phosphate epimerase
D-ribose-5-phosphate → D-ribulose-5-phosphate
Takes place in: plastid stroma
Catalysed by: Ribose-5-phosphate isomerase, ribose-5-phosphate isomerase activity (EC 5.3.1.6)
Where:
  Ribose-5-phosphate isomerase = any of LOC100828827, LOC100840549, LOC100827533
Next: step 4

4. Phosphoribulokinase
D-ribulose-5-phosphate + ATP → D-ribulose-1,5-bisphosphate + ADP
Takes place in: plastid stroma
Catalysed by: LOC100837995, phosphoribulokinase activity (EC 2.7.1.19)
Where:
  D-ribulose-1,5-bisphosphate = D-ribose 1,5-bisphosphate
Next: step 5

5. Ribulose-bisphosphate carboxylase
D-ribulose-1,5-bisphosphate + CO2 + H2O → 3PG + H+
Takes place in: plastid stroma
Catalysed by: Homologues of ribulose bisphosphate carboxylase small chain (LOC_OS12G17600.1), ribulose-bisphosphate carboxylase activity (EC 4.1.1.39)
Where:
  3PG = 3-phosphonato-D-glycerate(3-)
  Homologues of ribulose bisphosphate carboxylase small chain (LOC_OS12G17600.1) = any of LOC100840557, LOC100825888, LOC100829841, RBCS, LOC100845819
Next: step 6

6. 1,3-bisphospho-D-glycerate + ADP <=> 3-phosphoglycerate + ATP
3PG + ATP → ADP + 1,3-Bisphospho-D-glycerate
Takes place in: plastid stroma
Catalysed by: LOC100822858, phosphoglycerate kinase activity (EC 2.7.2.3)
Where:
  1,3-Bisphospho-D-glycerate = 3-phosphonato-D-glyceroyl phosphate(4-)
Follows, from another pathway: D-glyceraldehyde 3-phosphate + NAD+ + orthophosphate <=> 1,3-bisphospho-D-glycerate + NADH + H+ [cytosol]
Next: step 7

7. Glyceraldehyde-3-phosphate dehydrogenase (NAD(P)) (phosphorylating)
1,3-Bisphospho-D-glycerate + NAD(P)H → D-glyceraldehyde-3-phosphate + NAD(P)+ + Pi
Takes place in: plastid stroma
Catalysed by: LOC100846055, glyceraldehyde-3-phosphate dehydrogenase (phosphorylating, [NAD(P)+] ) activity (EC 1.2.1.59)
Where:
  NAD(P)H = any of NADH, NADPH
  NAD(P)+ = any of NAD+, NADP+
Follows, from another pathway: 1,3-bisphospho-D-glycerate + ADP <=> 3-phosphoglycerate + ATP [cytosol]
Next: step 2, step 8, step 9, step 11

8. D-glyceraldehyde 3-phosphate <=> dihydroxyacetone phosphate
D-glyceraldehyde-3-phosphate → DHAP
Takes place in: plastid stroma
Catalysed by: Triosephosphate isomerase, triose-phosphate isomerase activity (EC 5.3.1.1)
Where:
  DHAP = glycerone phosphate(2-)
  Triosephosphate isomerase = any of LOC100829343, LOC100843035
Follows, from another pathway: Fructose 1,6-bisphosphate <=> dihydroxyacetone phosphate + glyceraldehyde 3-phosphate [cytosol]
Next: step 9

9. Fructose 1,6-bisphosphate <=> dihydroxyacetone phosphate + glyceraldehyde 3-phosphate
DHAP + D-glyceraldehyde-3-phosphate → D-Fructose 1,6-bisphosphate
Takes place in: plastid stroma
Catalysed by: fructose-bisphospate aldolase, fructose-bisphosphate aldolase activity (EC 4.1.2.13)
Where:
  D-Fructose 1,6-bisphosphate = beta-D-fructofuranose 1,6-bisphosphate(4-)
  fructose-bisphospate aldolase = any of LOC100843117, LOC100834905, LOC100832935, LOC100825584
Follows, from another pathway: D-glyceraldehyde 3-phosphate + NAD+ + orthophosphate <=> 1,3-bisphospho-D-glycerate + NADH + H+ [cytosol]
Next: step 10

10. Fructose-bisphosphatase
D-Fructose 1,6-bisphosphate + H2O → Fru(6)P + Pi
Takes place in: plastid stroma
Catalysed by: fructose-1,6-bisphosphatase, fructose 1,6-bisphosphate 1-phosphatase activity (EC 3.1.3.11)
Where:
  Fru(6)P = D-fructofuranose 6-phosphate(2-)
  fructose-1,6-bisphosphatase = any of LOC100840857, LOC100833448
Follows, from another pathway: Fructose 1,6-bisphosphate <=> dihydroxyacetone phosphate + glyceraldehyde 3-phosphate [cytosol]
Next: step 11

11. Transketolase
Fru(6)P + D-glyceraldehyde-3-phosphate → D-xylulose-5-phosphate + D-erythrose-4-phosphate
Takes place in: plastid stroma
Catalysed by: transketolase, transketolase activity (EC 2.2.1.1)
Next: step 12

12. ribulose phosphate 3-epimerase
D-xylulose-5-phosphate → D-ribulose-5-phosphate
Takes place in: plastid stroma
Catalysed by: ribulose-phosphate 3-epimerase, D-ribulose-phosphate 3-epimerase activity (EC 5.1.3.1)
Where:
  ribulose-phosphate 3-epimerase = any of LOC100841175, LOC100826802
Next: step 4

Members (24): LOC100822858, LOC100825584, LOC100825888, LOC100826802, LOC100827533, LOC100828827, LOC100828873, LOC100829343, LOC100829841, LOC100832935, LOC100833448, LOC100834905, LOC100837200, LOC100837995, LOC100840549, LOC100840557, LOC100840857, LOC100841175, LOC100841910, LOC100843035, LOC100843117, LOC100845819, LOC100846055, RBCS

Pathway: Calvin cycle
Plant Reactome R-BDI-1119519; GO: reductive pentose-phosphate cycle (GO:0019253)

Parent pathway: Carbohydrate metabolism